A KEGG organism pathway
Organism: Laribacter hongkongensis (Prokaryotes > Bacteria > Betaproteobacteria > Laribacter)
Genes are placed on KEGG's reference pathway by orthology. The organism may not use every step.
Only part of this genome's gene assignments is listed here.

Interactions and regulation (reference wiring, genes placed by orthology):
LHK_01426 [acrA]/LHK_02129 [acrA]/LHK_02929 [acrA] binds LHK_01425 [acrB]/LHK_02130 [acrB].
The complex of LHK_01426 [acrA]/LHK_02129 [acrA]/LHK_02929 [acrA] + LHK_01425 [acrB]/LHK_02130 [acrB] binds natC/LHK_00138 [tolC].
lpxA activates KDO2-lipid A.

Genes:
lpxA (LHK_02279): LpxA [K00677; EC 2.3.1.129]
LHK_02507: Probable N-acetylmuramoyl-L-alanine amidase [K01448; EC 3.5.1.28]
LHK_01426: efflux transporter, RND family, MFP subunit [K03585]
LHK_02129: multidrug resistance protein [K03585]
LHK_02929: probable multidrug efflux membrane permease [K03585]
dsbA (LHK_02939): DsbA [K03673; EC 1.8.4.15]
LHK_01973: Sulfatase [K03760; EC 2.7.8.43]
ppiA (LHK_01231): PpiA [K03767; EC 5.2.1.8]
htrA (LHK_01216): HtrA [K04771; EC 3.4.21.107]
mucD (LHK_01461): MucD [K04771; EC 3.4.21.107]
cutF (LHK_02189): copper homeostasis protein (lipoprotein) [K06079]
LHK_00138: Outer membrane protein [K12340]
natC (LHK_02825): NatC [K12340]
LHK_03209: PagP protein [K12973; EC 2.3.1.251]
LHK_02964: Putative membrane protein [K12975; EC 2.7.8.42]
LHK_01200: undecaprenyl phosphate-alpha-L-ara4FN deformylase [K13014; EC 3.5.1.-]
LHK_01425: Cation/multidrug efflux pump [K18138]
LHK_02130: transporter, hydrophobe/amphiphile efflux-1 (HAE1) family [K18138]

Name of this pathway: Cationic antimicrobial peptide (CAMP) resistance - Laribacter hongkongensis
KEGG pathway lhk01503
Class: Human Diseases > Drug resistance: antimicrobial

Cationic antimicrobial peptides (CAMPs) play an important role in host defense against microbial infection and are key components of the innate immune response. These are found among all classes of life ranging from prokaryotes to humans. In addition to the natural peptides, thousands of synthetic variants have been produced. CAMPs weaken the integrity of the bacterial inner and outer membranes and subsequently kill bacterial cells. On the other hand, bacteria have developed a number of mechanisms against CAMPs. These resistance mechanisms include decreased affinity to CAMPs by substitution of anionic cell surface constituents with cationic molecules; biosynthesis and crosslinking of cell envelope components; external trapping mechanisms that bind or neutralize the CAMPs by direct secretion of proteins, or the release of CAMPs binding molecules from the host cell surface; membrane efflux pumps; and production of peptidases.
